Phosphatidylethanolamine biosynthesis in Zeaxanthinibacter enoshimensis

Class: Phospholipid metabolism. Proteins placed by automatic annotation (unreviewed entries).

Sub-pathway: phosphatidylethanolamine from CDP-diacylglycerol
Step 2 of 2: phosphatidylserine decarboxylase (EC 4.1.1.65). Genes: psd (CLV82_1457, A0A4R6TLS7)
  a 1,2-diacyl-sn-glycero-3-phospho-L-serine + H(+) = a 1,2-diacyl-sn-glycero-3-phosphoethanolamine + CO2 [RHEA:20828]
